L-homocysteine biosynthesis in Spirosoma radiotolerans

Class: Amino-acid biosynthesis. Proteins placed by automatic annotation (unreviewed entries).

Sub-pathway: L-homocysteine from S-adenosyl-L-homocysteine
Step 1 of 1: adenosylhomocysteinase (EC 3.13.2.1). Genes: ahcY (SD10_23755, A0A0E3ZZB6)
  S-adenosyl-L-homocysteine + H2O = L-homocysteine + adenosine [RHEA:21708]
